Organism: Nomascus leucogenys. Proteins placed by automatic annotation (unreviewed entries).

Member: triacylglycerol lipase (EC 3.1.1.3); hormone-sensitive lipase (EC 3.1.1.79). Genes: LIPE (A0A2I3G230)
  a triacylglycerol + H2O = a diacylglycerol + a fatty acid + H(+) [RHEA:12044]
  1-(9Z-octadecenoyl)-glycerol + H2O = glycerol + (9Z)-octadecenoate + H(+) [RHEA:38487]
  1,2,3-tri-(9Z-octadecenoyl)-glycerol + H2O = di-(9Z)-octadecenoylglycerol + (9Z)-octadecenoate + H(+) [RHEA:38575]
  1,2-di-(9Z-octadecenoyl)-glycerol + (9Z)-octadecenoate + H(+) = 1,2,3-tri-(9Z-octadecenoyl)-glycerol + H2O [RHEA:38379]
  2-(9Z-octadecenoyl)-glycerol + H2O = glycerol + (9Z)-octadecenoate + H(+) [RHEA:38491]
  2-(5Z,8Z,11Z,14Z-eicosatetraenoyl)-glycerol + H2O = glycerol + (5Z,8Z,11Z,14Z)-eicosatetraenoate + H(+) [RHEA:26132]
  cholesteryl (9Z-octadecenoate) + H2O = cholesterol + (9Z)-octadecenoate + H(+) [RHEA:33875]
  1,2-di-(9Z-octadecenoyl)-sn-glycerol + H2O = (9Z-octadecenoyl)-glycerol + (9Z)-octadecenoate + H(+) [RHEA:39935]
  1-O-hexadecyl-2-acetyl-sn-glycerol + H2O = 1-O-hexadecyl-sn-glycerol + acetate + H(+) [RHEA:38563]
  1,3-di-(9Z-octadecenoyl)-glycerol + H2O = 1-(9Z-octadecenoyl)-glycerol + (9Z)-octadecenoate + H(+) [RHEA:39939]
  1,2-di-(9Z-octadecenoyl)-glycerol + H2O = (9Z-octadecenoyl)-glycerol + (9Z)-octadecenoate + H(+) [RHEA:38455]
  a monoacylglycerol + H2O = glycerol + a fatty acid + H(+) [RHEA:15245]
  2,3-di-(9Z)-octadecenoyl-sn-glycerol + H2O = 2-(9Z-octadecenoyl)-glycerol + (9Z)-octadecenoate + H(+) [RHEA:38383]
  1,2-di-(9Z-octadecenoyl)-glycerol + H2O = 2-(9Z-octadecenoyl)-glycerol + (9Z)-octadecenoate + H(+) [RHEA:38659]
  a diacylglycerol + H2O = a monoacylglycerol + a fatty acid + H(+) [RHEA:32731]
  all-trans-retinyl hexadecanoate + H2O = all-trans-retinol + hexadecanoate + H(+) [RHEA:13933]
Member: triacylglycerol lipase (EC 3.1.1.3); hormone-sensitive lipase (EC 3.1.1.79). Genes: LIPE (G1RIH1)
  a triacylglycerol + H2O = a diacylglycerol + a fatty acid + H(+) [RHEA:12044]
  1-(9Z-octadecenoyl)-glycerol + H2O = glycerol + (9Z)-octadecenoate + H(+) [RHEA:38487]
  1,2,3-tri-(9Z-octadecenoyl)-glycerol + H2O = di-(9Z)-octadecenoylglycerol + (9Z)-octadecenoate + H(+) [RHEA:38575]
  1,2-di-(9Z-octadecenoyl)-glycerol + (9Z)-octadecenoate + H(+) = 1,2,3-tri-(9Z-octadecenoyl)-glycerol + H2O [RHEA:38379]
  2-(9Z-octadecenoyl)-glycerol + H2O = glycerol + (9Z)-octadecenoate + H(+) [RHEA:38491]
  2-(5Z,8Z,11Z,14Z-eicosatetraenoyl)-glycerol + H2O = glycerol + (5Z,8Z,11Z,14Z)-eicosatetraenoate + H(+) [RHEA:26132]
  1,2-di-(9Z-octadecenoyl)-sn-glycerol + H2O = (9Z-octadecenoyl)-glycerol + (9Z)-octadecenoate + H(+) [RHEA:39935]
  cholesteryl (9Z-octadecenoate) + H2O = cholesterol + (9Z)-octadecenoate + H(+) [RHEA:33875]
  all-trans-retinyl hexadecanoate + H2O = all-trans-retinol + hexadecanoate + H(+) [RHEA:13933]
  2,3-di-(9Z)-octadecenoyl-sn-glycerol + H2O = 2-(9Z-octadecenoyl)-glycerol + (9Z)-octadecenoate + H(+) [RHEA:38383]
  1,2-di-(9Z-octadecenoyl)-glycerol + H2O = 2-(9Z-octadecenoyl)-glycerol + (9Z)-octadecenoate + H(+) [RHEA:38659]
  1-O-hexadecyl-2-acetyl-sn-glycerol + H2O = 1-O-hexadecyl-sn-glycerol + acetate + H(+) [RHEA:38563]
  1,3-di-(9Z-octadecenoyl)-glycerol + H2O = 1-(9Z-octadecenoyl)-glycerol + (9Z)-octadecenoate + H(+) [RHEA:39939]
  a monoacylglycerol + H2O = glycerol + a fatty acid + H(+) [RHEA:15245]
  a diacylglycerol + H2O = a monoacylglycerol + a fatty acid + H(+) [RHEA:32731]
  1,2-di-(9Z-octadecenoyl)-glycerol + H2O = (9Z-octadecenoyl)-glycerol + (9Z)-octadecenoate + H(+) [RHEA:38455]

Pathway: triacylglycerol degradation (glycerolipid metabolism) in Nomascus leucogenys.
